Flagellar assembly - Borrelia turcica
KEGG pathway btur02040
Organism: Borrelia turcica (Prokaryotes > Bacteria > Spirochaetota > Borrelia)
The steps and any description are KEGG's general ones. This genome's genes are matched to them by orthology.
Class: Cellular Processes > Cell motility

Genes
- DB313_01505: flagellar hook-basal body complex protein FliE [K02408]
- DB313_01500: flagellar basal body M-ring protein FliF [K02409]
- DB313_01135: flagellar motor switch protein FliG [K02410]
- DB313_01495: flagellar motor switch protein FliG [K02410]
- DB313_01490: flagellar assembly protein FliH [K02411]
- fliI (DB313_01485): flagellum-specific ATP synthase FliI [K02412; EC 7.4.2.8]
- fliL (DB313_01440): flagellar basal body-associated protein FliL [K02415]
- DB313_01435: flagellar motor switch protein FliM [K02416]
- fliN (DB313_01430): flagellar motor switch protein FliN [K02417]
- DB313_01425: flagellar biosynthesis protein FliZ [K02418]
- fliP (DB313_01420): flagellar biosynthetic protein FliP [K02419]
- fliQ (DB313_01415): flagellar biosynthetic protein FliQ [K02420]
- fliR (DB313_01410): flagellar biosynthetic protein FliR [K02421]
- flhA (DB313_01400): flagellar biosynthesis protein FlhA [K02400]
- flhB (DB313_01405): flagellar biosynthesis protein FlhB [K02401]
- flgB (DB313_01515): flagellar basal body rod protein FlgB [K02387]
- flgC (DB313_01510): flagellar basal body rod protein FlgC [K02388]
- DB313_01465: flagellar hook assembly protein FlgD [K02389]
- DB313_01460: flagellar hook protein FlgE [K02390]
- flgF (DB313_04065): flagellar basal-body rod protein FlgF [K02391]
- flgG (DB313_04060): flagellar basal-body rod protein FlgG [K02392]
- flgI (DB313_04050): flagellar biosynthesis protein FlgA [K02394]
- DB313_04045: muramidase [K02395]
- DB313_00905: flagellar hook-associated protein FlgK [K02396]
- flgL (DB313_00910): flagellar hook-associated protein 3 [K02397]
- DB313_00745: flagellin [K02406]
- fliD (DB313_00750): flagellar filament capping protein FliD [K02407]
- fliS (DB313_02875): flagellar export chaperone FliS [K02422]
- DB313_01450: motility protein
- DB313_01445: flagellar motor protein MotB [K02557]
- DB313_03725: RNA polymerase sigma factor RpoD [K03086]
- rpoN (DB313_02345): RNA polymerase sigma-54 factor [K03092]
